Organism: Leeia aquatica. Proteins placed by automatic annotation (unreviewed entries).

Member: cysteine desulfurase (EC 2.8.1.7). Genes: iscS (HF682_07090, A0A847SC40)
  (sulfur carrier)-H + L-cysteine = (sulfur carrier)-SH + L-alanine [RHEA:43892]

Pathway: iron-sulfur cluster biosynthesis (cofactor biosynthesis) in Leeia aquatica.
